# Photosynthesis > photophosphorylation > photosystem II > PS-II complex > oxygen-evolving center (OEC) extrinsic components > component OEC33/PsbO

Organism: Elaeis guineensis
Source: MapMan bin assignment (PLAZA 5.0)

Genes assigned to this bin (2):
- p5.00_sc00061_p0048
- p5.00_sc00008_p0168

Identifier: 1.1.1.2.2.1
Parent bin: Photosynthesis > photophosphorylation > photosystem II > PS-II complex > oxygen-evolving center (OEC) extrinsic components
